MapMan bin: Carbohydrate metabolism > sucrose metabolism > degradation
Species: Durio zibethinus
Database: MapMan bin assignment (PLAZA 5.0)
Identifier: 3.1.4
Parent bin: Carbohydrate metabolism > sucrose metabolism
Child terms with annotated genes: Carbohydrate metabolism > sucrose metabolism > degradation > invertase activities (21); Carbohydrate metabolism > sucrose metabolism > degradation > sucrose synthase (8); Carbohydrate metabolism > sucrose metabolism > degradation > hexokinase (11); Carbohydrate metabolism > sucrose metabolism > degradation > fructose kinase (10)

Carbohydrate metabolism > sucrose metabolism > degradation > invertase activities (21):
Duzib177G1215, Duzib084G0234, Duzib177G0933, Duzib168G1049, Duzib128G0067, Duzib068G1214, Duzib132G0819, Duzib170G0639, Duzib177G1030, Duzib212G0324, Duzib205G0510, Duzib128G0847, Duzib052G0710, Duzib116G0249, Duzib114G0959, Duzib235G1531, Duzib128G0196, Duzib068G0035, Duzib093G0376, Duzib205G2003, Duzib133G0122

Carbohydrate metabolism > sucrose metabolism > degradation > sucrose synthase (8):
- Duzib168G0335
- Duzib133G0620
- Duzib187G0902
- Duzib150G1453
- Duzib138G1784
- Duzib205G1456
- Duzib168G1871
- Duzib133G0513

Carbohydrate metabolism > sucrose metabolism > degradation > hexokinase (11):
Duzib268G1778 Duzib150G0157 Duzib150G1590 Duzib264G0285 Duzib041G0675 Duzib192G0411 Duzib168G1177 Duzib084G0924 Duzib205G1490 Duzib160G0179 Duzib150G0026

Carbohydrate metabolism > sucrose metabolism > degradation > fructose kinase (10):
- Duzib151G1120
- Duzib084G0487
- Duzib138G0114
- Duzib268G0431
- Duzib133G0871
- Duzib205G1292
- Duzib268G1162
- Duzib068G0457
- Duzib212G0129
- Duzib175G0001
